# Metabolism of xenobiotics by cytochrome P450 - Talpa occidentalis (Iberian mole)
KEGG pathway tod00980
Organism: Talpa occidentalis (Iberian mole) (Eukaryotes > Animals > Mammals > Eulipotyphla)
The steps and any description are KEGG's general ones. This genome's genes are matched to them by orthology.
Class: Metabolism > Xenobiotics biodegradation and metabolism

## Reactions
- Naphthalene => (1S,2R)-Naphthalene 1,2-oxide + (1R,2S)-Naphthalene 1,2-oxide. Naphthalene + NADPH + Oxygen + H+ <=> (1R,2S)-Naphthalene 1,2-oxide + NADP+ + H2O (R07000, EC 1.14.14.1, 1.14.14.-). Catalysed by cytochrome P450 family 1 subfamily A1: 119237890; cytochrome P450 family 1 subfamily A2: 119237889; cytochrome P450 family 2 subfamily E1: 119234161; cytochrome P450 family 2 subfamily F: 119249340; cytochrome P450 family 2 subfamily S1: 119249346.
- (1R,2S)-Naphthalene 1,2-oxide => (1R)-Hydroxy-(2R)-glutathionyl-1,2-dihydronaphthalene. (1R,2S)-Naphthalene 1,2-oxide + Glutathione <=> (1R)-Hydroxy-(2R)-glutathionyl-1,2-dihydronaphthalene (R07002, EC 2.5.1.18). Catalysed by glutathione S-transferase: GSTO2 (119233645), GSTO1 (119233646), 119233723, 119233939, 119234106, 119234107, MGST2 (119234270), GSTM3 (119236359), 119236897, 119237284, 119237285, 119237286, 119237287, MGST3 (119241360), MGST1 (119247666), 119252561, 119252563, 119252564, 129146286; prostaglandin-H2 D-isomerase / glutathione transferase: HPGDS (119260659); glutathione S-transferase kappa 1: GSTK1 (119248029); glutathione S-transferase P: 119249897, 119249900.
- (1R,2S)-Naphthalene 1,2-oxide => 1,2-Dihydronaphthalene-1,2-diol. (1R,2S)-Naphthalene 1,2-oxide + H2O <=> 1,2-Dihydronaphthalene-1,2-diol (R07013, EC 3.3.2.9). Catalysed by microsomal epoxide hydrolase: EPHX1 (119244568).
- 1,2-Dihydronaphthalene-1,2-diol => Naphthalene-1,2-diol. 1,2-Dihydronaphthalene-1,2-diol + NADP+ <=> Naphthalene-1,2-diol + NADPH + H+ (R07015, EC 1.3.1.20). Catalysed by dihydrodiol dehydrogenase / D-xylose 1-dehydrogenase (NADP): DHDH (119249543).
- (1S,2R)-Naphthalene 1,2-oxide => (1R)-Glutathionyl-(2R)-hydroxy-1,2-dihydronaphthalene. (1S,2R)-Naphthalene 1,2-oxide + Glutathione <=> (1R)-Glutathionyl-(2R)-hydroxy-1,2-dihydronaphthalene (R07003, EC 2.5.1.18). Catalysed by glutathione S-transferase: GSTO2, GSTO1, 119233723, 119233939, 119234106, 119234107, MGST2, GSTM3, 119236897, 119237284, 119237285, 119237286, 119237287, MGST3, MGST1, 119252561, 119252563, 119252564, 129146286; prostaglandin-H2 D-isomerase / glutathione transferase: HPGDS; glutathione S-transferase kappa 1: GSTK1; glutathione S-transferase P: 119249897, 119249900.
- (1S,2R)-Naphthalene 1,2-oxide => (1S)-Hydroxy-(2S)-glutathionyl-1,2-dihydronaphthalene. (1S,2R)-Naphthalene 1,2-oxide + Glutathione <=> (1S)-Hydroxy-(2S)-glutathionyl-1,2-dihydronaphthalene (R07004, EC 2.5.1.18). Catalysed by glutathione S-transferase: GSTO2, GSTO1, 119233723, 119233939, 119234106, 119234107, MGST2, GSTM3, 119236897, 119237284, 119237285, 119237286, 119237287, MGST3, MGST1, 119252561, 119252563, 119252564, 129146286; prostaglandin-H2 D-isomerase / glutathione transferase: HPGDS; glutathione S-transferase kappa 1: GSTK1; glutathione S-transferase P: 119249897, 119249900.
- (1S,2R)-Naphthalene 1,2-oxide => 1,2-Dihydronaphthalene-1,2-diol. (1S,2R)-Naphthalene 1,2-oxide + H2O <=> 1,2-Dihydronaphthalene-1,2-diol (R07014, EC 3.3.2.9). Catalysed by microsomal epoxide hydrolase: EPHX1.
- Naphthalene => (1S,2R)-Naphthalene 1,2-oxide + (1R,2S)-Naphthalene 1,2-oxide. Naphthalene + NADPH + Oxygen + H+ <=> (1S,2R)-Naphthalene 1,2-oxide + NADP+ + H2O (R07001, EC 1.14.14.1, 1.14.14.-). Catalysed by cytochrome P450 family 1 subfamily A1: 119237890; cytochrome P450 family 1 subfamily A2: 119237889; cytochrome P450 family 2 subfamily E1: 119234161; cytochrome P450 family 2 subfamily F: 119249340; cytochrome P450 family 2 subfamily S1: 119249346.
- 1-Nitronaphthalene => 1-Nitronaphthalene-5,6-oxide + 1-Nitronaphthalene-7,8-oxide. 1-Nitronaphthalene + NADPH + Oxygen + H+ <=> 1-Nitronaphthalene-7,8-oxide + NADP+ + H2O (R07021, EC 1.14.14.1, 1.14.14.-). Catalysed by cytochrome P450 family 1 subfamily A1: 119237890; cytochrome P450 family 1 subfamily A2: 119237889; cytochrome P450 family 2 subfamily E1: 119234161.
- 1-Nitronaphthalene-7,8-oxide => 1-Nitro-7-hydroxy-8-glutathionyl-7,8-dihydronaphthalene. 1-Nitronaphthalene-7,8-oxide + Glutathione <=> 1-Nitro-7-hydroxy-8-glutathionyl-7,8-dihydronaphthalene (R07023, EC 2.5.1.18). Catalysed by glutathione S-transferase: GSTO2, GSTO1, 119233723, 119233939, 119234106, 119234107, MGST2, GSTM3, 119236897, 119237284, 119237285, 119237286, 119237287, MGST3, MGST1, 119252561, 119252563, 119252564, 129146286; prostaglandin-H2 D-isomerase / glutathione transferase: HPGDS; glutathione S-transferase kappa 1: GSTK1; glutathione S-transferase P: 119249897, 119249900.
- 1-Nitronaphthalene-7,8-oxide => 1-Nitro-7-glutathionyl-8-hydroxy-7,8-dihydronaphthalene. 1-Nitronaphthalene-7,8-oxide + Glutathione <=> 1-Nitro-7-glutathionyl-8-hydroxy-7,8-dihydronaphthalene (R07024, EC 2.5.1.18). Catalysed by glutathione S-transferase: GSTO2, GSTO1, 119233723, 119233939, 119234106, 119234107, MGST2, GSTM3, 119236897, 119237284, 119237285, 119237286, 119237287, MGST3, MGST1, 119252561, 119252563, 119252564, 129146286; prostaglandin-H2 D-isomerase / glutathione transferase: HPGDS; glutathione S-transferase kappa 1: GSTK1; glutathione S-transferase P: 119249897, 119249900.
- 1-Nitronaphthalene-5,6-oxide => 1-Nitro-5-hydroxy-6-glutathionyl-5,6-dihydronaphthalene. 1-Nitronaphthalene-5,6-oxide + Glutathione <=> 1-Nitro-5-hydroxy-6-glutathionyl-5,6-dihydronaphthalene (R07025, EC 2.5.1.18). Catalysed by glutathione S-transferase: GSTO2, GSTO1, 119233723, 119233939, 119234106, 119234107, MGST2, GSTM3, 119236897, 119237284, 119237285, 119237286, 119237287, MGST3, MGST1, 119252561, 119252563, 119252564, 129146286; prostaglandin-H2 D-isomerase / glutathione transferase: HPGDS; glutathione S-transferase kappa 1: GSTK1; glutathione S-transferase P: 119249897, 119249900.
- 1-Nitronaphthalene-5,6-oxide => 1-Nitro-5-glutathionyl-6-hydroxy-5,6-dihydronaphthalene. 1-Nitronaphthalene-5,6-oxide + Glutathione <=> 1-Nitro-5-glutathionyl-6-hydroxy-5,6-dihydronaphthalene (R07026, EC 2.5.1.18). Catalysed by glutathione S-transferase: GSTO2, GSTO1, 119233723, 119233939, 119234106, 119234107, MGST2, GSTM3, 119236897, 119237284, 119237285, 119237286, 119237287, MGST3, MGST1, 119252561, 119252563, 119252564, 129146286; prostaglandin-H2 D-isomerase / glutathione transferase: HPGDS; glutathione S-transferase kappa 1: GSTK1; glutathione S-transferase P: 119249897, 119249900.
- 1-Nitronaphthalene-5,6-oxide => 1-Nitro-5,6-dihydroxy-dihydronaphthalene. 1-Nitronaphthalene-5,6-oxide + H2O <=> 1-Nitro-5,6-dihydroxy-dihydronaphthalene (R07027, EC 3.3.2.9). Catalysed by microsomal epoxide hydrolase: EPHX1.
- 1-Nitronaphthalene => 1-Nitronaphthalene-5,6-oxide + 1-Nitronaphthalene-7,8-oxide. 1-Nitronaphthalene + NADPH + Oxygen + H+ <=> 1-Nitronaphthalene-5,6-oxide + NADP+ + H2O (R07022, EC 1.14.14.1, 1.14.14.-). Catalysed by cytochrome P450 family 1 subfamily A1: 119237890; cytochrome P450 family 1 subfamily A2: 119237889; cytochrome P450 family 2 subfamily E1: 119234161.
- Bromobenzene => Bromobenzene-3,4-oxide. Bromobenzene + NADPH + Oxygen + H+ <=> Bromobenzene-3,4-oxide + NADP+ + H2O (R07066, EC 1.14.14.-). Catalysed by cytochrome P450 family 2 subfamily E1: 119234161.
- Bromobenzene-3,4-oxide => 3,4-Dihydro-3-hydroxy-4-S-glutathionyl bromobenzene. Bromobenzene-3,4-oxide + Glutathione <=> 3,4-Dihydro-3-hydroxy-4-S-glutathionyl bromobenzene (R07069, EC 2.5.1.18). Catalysed by glutathione S-transferase: GSTO2, GSTO1, 119233723, 119233939, 119234106, 119234107, MGST2, GSTM3, 119236897, 119237284, 119237285, 119237286, 119237287, MGST3, MGST1, 119252561, 119252563, 119252564, 129146286; prostaglandin-H2 D-isomerase / glutathione transferase: HPGDS; glutathione S-transferase kappa 1: GSTK1; glutathione S-transferase P: 119249897, 119249900.
- Bromobenzene-3,4-oxide => Bromobenzene-3,4-dihydrodiol. Bromobenzene-3,4-oxide + H2O <=> Bromobenzene-3,4-dihydrodiol (R07071, EC 3.3.2.9). Catalysed by microsomal epoxide hydrolase: EPHX1.
- 4-Bromophenol => 4-Bromophenol-2,3-epoxide. 4-Bromophenol + NADPH + Oxygen + H+ <=> 4-Bromophenol-2,3-epoxide + NADP+ + H2O (R07075, EC 1.14.14.-). Catalysed by cytochrome P450 family 2 subfamily E1: 119234161.
- Bromobenzene => Bromobenzene-2,3-oxide. Bromobenzene + NADPH + Oxygen + H+ <=> Bromobenzene-2,3-oxide + NADP+ + H2O (R07068, EC 1.14.14.-). Catalysed by cytochrome P450 family 2 subfamily E1: 119234161.
- Bromobenzene-2,3-oxide => 2,3-Dihydro-2-S-glutathionyl-3-hydroxy bromobenzene. Bromobenzene-2,3-oxide + Glutathione <=> 2,3-Dihydro-2-S-glutathionyl-3-hydroxy bromobenzene (R07070, EC 2.5.1.18). Catalysed by glutathione S-transferase: GSTO2, GSTO1, 119233723, 119233939, 119234106, 119234107, MGST2, GSTM3, 119236897, 119237284, 119237285, 119237286, 119237287, MGST3, MGST1, 119252561, 119252563, 119252564, 129146286; prostaglandin-H2 D-isomerase / glutathione transferase: HPGDS; glutathione S-transferase kappa 1: GSTK1; glutathione S-transferase P: 119249897, 119249900.
- Bromobenzene-2,3-oxide => Bromobenzene-2,3-dihydrodiol. Bromobenzene-2,3-oxide + H2O <=> Bromobenzene-2,3-dihydrodiol (R07072, EC 3.3.2.9). Catalysed by microsomal epoxide hydrolase: EPHX1.
- Benzo[a]pyrene => Benzo[a]pyrene-4,5-oxide + Benzo[a]pyrene-9,10-oxide + Benzo[a]pyrene-7,8-oxide. Benzo[a]pyrene + NADPH + Oxygen + H+ <=> Benzo[a]pyrene-9,10-oxide + NADP+ + H2O (R07079, EC 1.14.14.1). Catalysed by cytochrome P450 family 1 subfamily A1: 119237890; cytochrome P450 family 1 subfamily B1: 119259388.
- Benzo[a]pyrene-7,8-oxide => Benzo[a]pyrene-7,8-dihydrodiol. Benzo[a]pyrene-7,8-oxide + H2O <=> Benzo[a]pyrene-7,8-dihydrodiol (R07082, EC 3.3.2.9). Catalysed by microsomal epoxide hydrolase: EPHX1.
- Benzo[a]pyrene-7,8-dihydrodiol => 7,8-Dihydro-7-hydroxy-8-S-glutathionyl-benzo[a]pyrene. Benzo[a]pyrene-7,8-dihydrodiol + Glutathione <=> 7,8-Dihydro-7-hydroxy-8-S-glutathionyl-benzo[a]pyrene + H2O (R07084, EC 2.5.1.18). Catalysed by glutathione S-transferase: GSTO2, GSTO1, 119233723, 119233939, 119234106, 119234107, MGST2, GSTM3, 119236897, 119237284, 119237285, 119237286, 119237287, MGST3, MGST1, 119252561, 119252563, 119252564, 129146286; prostaglandin-H2 D-isomerase / glutathione transferase: HPGDS; glutathione S-transferase kappa 1: GSTK1; glutathione S-transferase P: 119249897, 119249900.
- Benzo[a]pyrene-7,8-dihydrodiol => Benzo[a]pyrene-7,8-dihydrodiol-9,10-oxide. Benzo[a]pyrene-7,8-dihydrodiol + NADPH + Oxygen + H+ <=> Benzo[a]pyrene-7,8-dihydrodiol-9,10-oxide + NADP+ + H2O (R07085, EC 1.14.14.1). Catalysed by cytochrome P450 family 1 subfamily A1: 119237890; cytochrome P450 family 1 subfamily B1: 119259388.
- 9-Hydroxybenzo[a]pyrene => 9-Hydroxybenzo[a]pyrene-4,5-oxide. 9-Hydroxybenzo[a]pyrene + NADPH + Oxygen + H+ <=> 9-Hydroxybenzo[a]pyrene-4,5-oxide + NADP+ + H2O (R07087, EC 1.14.14.1). Catalysed by cytochrome P450 family 1 subfamily A1: 119237890; cytochrome P450 family 1 subfamily B1: 119259388.
- Benzo[a]pyrene-4,5-oxide => 4,5-Dihydro-4-hydroxy-5-S-glutathionyl-benzo[a]pyrene. Benzo[a]pyrene-4,5-oxide + Glutathione <=> 4,5-Dihydro-4-hydroxy-5-S-glutathionyl-benzo[a]pyrene (R07083, EC 2.5.1.18). Catalysed by glutathione S-transferase: GSTO2, GSTO1, 119233723, 119233939, 119234106, 119234107, MGST2, GSTM3, 119236897, 119237284, 119237285, 119237286, 119237287, MGST3, MGST1, 119252561, 119252563, 119252564, 129146286; prostaglandin-H2 D-isomerase / glutathione transferase: HPGDS; glutathione S-transferase kappa 1: GSTK1; glutathione S-transferase P: 119249897, 119249900.
- Benzo[a]pyrene => Benzo[a]pyrene-4,5-oxide + Benzo[a]pyrene-9,10-oxide + Benzo[a]pyrene-7,8-oxide. Benzo[a]pyrene + NADPH + Oxygen + H+ <=> Benzo[a]pyrene-7,8-oxide + NADP+ + H2O (R07080, EC 1.14.14.1). Catalysed by cytochrome P450 family 1 subfamily A1: 119237890; cytochrome P450 family 1 subfamily B1: 119259388.
- Benzo[a]pyrene => Benzo[a]pyrene-4,5-oxide + Benzo[a]pyrene-9,10-oxide + Benzo[a]pyrene-7,8-oxide. Benzo[a]pyrene + NADPH + Oxygen + H+ <=> Benzo[a]pyrene-4,5-oxide + NADP+ + H2O (R07081, EC 1.14.14.1). Catalysed by cytochrome P450 family 1 subfamily A1: 119237890; cytochrome P450 family 1 subfamily B1: 119259388.
- 1,1-Dichloroethylene => 2,2-Dichloroacetaldehyde. 1,1-Dichloroethylene + NADPH + Oxygen + H+ <=> 2,2-Dichloroacetaldehyde + NADP+ + H2O (R07088, EC 1.14.14.-). Catalysed by cytochrome P450 family 2 subfamily E1: 119234161.
- 2,2-Dichloroacetaldehyde => S-(2,2-Dichloro-1-hydroxy)ethyl glutathione. 2,2-Dichloroacetaldehyde + Glutathione <=> S-(2,2-Dichloro-1-hydroxy)ethyl glutathione (R07091, EC 2.5.1.18). Catalysed by glutathione S-transferase: GSTO2, GSTO1, 119233723, 119233939, 119234106, 119234107, MGST2, GSTM3, 119236897, 119237284, 119237285, 119237286, 119237287, MGST3, MGST1, 119252561, 119252563, 119252564, 129146286; prostaglandin-H2 D-isomerase / glutathione transferase: HPGDS; glutathione S-transferase kappa 1: GSTK1; glutathione S-transferase P: 119249897, 119249900.
- 1,1-Dichloroethylene => 1,1-Dichloroethylene epoxide. 1,1-Dichloroethylene + NADPH + Oxygen + H+ <=> 1,1-Dichloroethylene epoxide + NADP+ + H2O (R07089, EC 1.14.14.-). Catalysed by cytochrome P450 family 2 subfamily E1: 119234161.
- 1,1-Dichloroethylene epoxide => 2-(S-Glutathionyl)acetyl chloride. 1,1-Dichloroethylene epoxide + Glutathione <=> 2-(S-Glutathionyl)acetyl chloride + Hydrochloric acid (R07092, EC 2.5.1.18). Catalysed by glutathione S-transferase: GSTO2, GSTO1, 119233723, 119233939, 119234106, 119234107, MGST2, GSTM3, 119236897, 119237284, 119237285, 119237286, 119237287, MGST3, MGST1, 119252561, 119252563, 119252564, 129146286; prostaglandin-H2 D-isomerase / glutathione transferase: HPGDS; glutathione S-transferase kappa 1: GSTK1; glutathione S-transferase P: 119249897, 119249900.
- 2-(S-Glutathionyl)acetyl chloride => 2-(S-Glutathionyl)acetyl glutathione. 2-(S-Glutathionyl)acetyl chloride + Glutathione <=> 2-(S-Glutathionyl)acetyl glutathione + Hydrochloric acid (R07094, EC 2.5.1.18). Catalysed by glutathione S-transferase: GSTO2, GSTO1, 119233723, 119233939, 119234106, 119234107, MGST2, GSTM3, 119236897, 119237284, 119237285, 119237286, 119237287, MGST3, MGST1, 119252561, 119252563, 119252564, 129146286; prostaglandin-H2 D-isomerase / glutathione transferase: HPGDS; glutathione S-transferase kappa 1: GSTK1; glutathione S-transferase P: 119249897, 119249900.
- 1,1-Dichloroethylene => Chloroacetyl chloride. 1,1-Dichloroethylene + NADPH + Oxygen + H+ <=> Chloroacetyl chloride + NADP+ + H2O (R07090, EC 1.14.14.-). Catalysed by cytochrome P450 family 2 subfamily E1: 119234161.
- Chloroacetyl chloride => S-(2-Chloroacetyl)glutathione. Chloroacetyl chloride + Glutathione <=> S-(2-Chloroacetyl)glutathione + Hydrochloric acid (R07093, EC 2.5.1.18). Catalysed by glutathione S-transferase: GSTO2, GSTO1, 119233723, 119233939, 119234106, 119234107, MGST2, GSTM3, 119236897, 119237284, 119237285, 119237286, 119237287, MGST3, MGST1, 119252561, 119252563, 119252564, 129146286; prostaglandin-H2 D-isomerase / glutathione transferase: HPGDS; glutathione S-transferase kappa 1: GSTK1; glutathione S-transferase P: 119249897, 119249900.
- Trichloroethene => TCE epoxide. Trichloroethene + NADPH + Oxygen + H+ <=> TCE epoxide + NADP+ + H2O (R07098, EC 1.14.14.1, 1.14.14.-). Catalysed by cytochrome P450 family 1 subfamily A1: 119237890; cytochrome P450 family 1 subfamily A2: 119237889; cytochrome P450 family 2 subfamily E1: 119234161.
- Trichloroethene <=> Chloral. Trichloroethene + NADPH + Oxygen + H+ <=> Chloral + NADP+ + H2O (R07099, EC 1.14.14.1, 1.14.14.-). Catalysed by cytochrome P450 family 1 subfamily A1: 119237890; cytochrome P450 family 1 subfamily A2: 119237889; cytochrome P450 family 2 subfamily E1: 119234161.
- Chloral hydrate => Trichloroacetate. Chloral hydrate + NAD+ <=> Trichloroacetate + NADH + H+ (R07104, EC 1.2.1.5). Catalysed by aldehyde dehydrogenase (NAD(P)+): ALDH3B1 (119249894), 119249903.
- Chloral hydrate => Trichloroethanol. Chloral hydrate + NADH + H+ <=> Trichloroethanol + NAD+ + H2O (R07105, EC 1.1.1.1). Catalysed by S-(hydroxymethyl)glutathione dehydrogenase / alcohol dehydrogenase: ADH5 (119243702); alcohol dehydrogenase 1/7: 119242952, ADH7 (119243696), 119243705.
- Trichloroethanol <=> Trichloroethanol glucuronide. Trichloroethanol + UDP-glucuronate <=> Trichloroethanol glucuronide + UDP (R07106, EC 2.4.1.17). Catalysed by glucuronosyltransferase: 119255216, 119255217, 119255222, 119256323, 119260282, 119260482, 119260523, 119260660, 119260662, 119260663, 119260664, 119260854.
- Trichloroethanol => Trichloroacetate. Trichloroethanol + 2 NADPH + 2 Oxygen + 2 H+ <=> Trichloroacetate + 2 NADP+ + 3 H2O (R07107, EC 1.14.14.-). Catalysed by cytochrome P450 family 2 subfamily E1: 119234161.
- Trichloroethene => S-(1,2-Dichlorovinyl)glutathione. Trichloroethene + Glutathione <=> S-(1,2-Dichlorovinyl)glutathione + Hydrochloric acid (R07100, EC 2.5.1.18). Catalysed by glutathione S-transferase: GSTO2, GSTO1, 119233723, 119233939, 119234106, 119234107, MGST2, GSTM3, 119236897, 119237284, 119237285, 119237286, 119237287, MGST3, MGST1, 119252561, 119252563, 119252564, 129146286; prostaglandin-H2 D-isomerase / glutathione transferase: HPGDS; glutathione S-transferase kappa 1: GSTK1; glutathione S-transferase P: 119249897, 119249900.
- 1,2-Dibromoethane => 2-Bromoacetaldehyde. 1,2-Dibromoethane + NADPH + Oxygen + H+ <=> 2-Bromoacetaldehyde + NADP+ + H2O + Hydrobromic acid (R07112, EC 1.14.14.-). Catalysed by cytochrome P450 family 2 subfamily E1: 119234161.
- 2-Bromoacetaldehyde => S-(Formylmethyl)glutathione. 2-Bromoacetaldehyde + Glutathione <=> S-(Formylmethyl)glutathione + Hydrobromic acid (R07116, EC 2.5.1.18). Catalysed by glutathione S-transferase: GSTO2, GSTO1, 119233723, 119233939, 119234106, 119234107, MGST2, GSTM3, 119236897, 119237284, 119237285, 119237286, 119237287, MGST3, MGST1, 119252561, 119252563, 119252564, 129146286; prostaglandin-H2 D-isomerase / glutathione transferase: HPGDS; glutathione S-transferase kappa 1: GSTK1; glutathione S-transferase P: 119249897, 119249900.
- 1,2-Dibromoethane => Glutathione episulfonium ion. 1,2-Dibromoethane + Glutathione + H+ <=> Glutathione episulfonium ion + 2 Hydrobromic acid (R07113, EC 2.5.1.18). Catalysed by glutathione S-transferase: GSTO2, GSTO1, 119233723, 119233939, 119234106, 119234107, MGST2, GSTM3, 119236897, 119237284, 119237285, 119237286, 119237287, MGST3, MGST1, 119252561, 119252563, 119252564, 129146286; prostaglandin-H2 D-isomerase / glutathione transferase: HPGDS; glutathione S-transferase kappa 1: GSTK1; glutathione S-transferase P: 119249897, 119249900.
- Aflatoxin B1 => Aflatoxin M1. Aflatoxin B1 + Oxygen + NADPH + H+ <=> Aflatoxin M1 + H2O + NADP+ (R09405, EC 1.14.14.1). Catalysed by cytochrome P450 family 1 subfamily A2: 119237889.
- Aflatoxin M1 => Aflatoxin-M1-8,9-epoxide. Aflatoxin M1 + Oxygen + NADPH + H+ <=> Aflatoxin-M1-8,9-epoxide + H2O + NADP+ (R09406, EC 1.14.14.1). Catalysed by cytochrome P450 family 2 subfamily A13: 119250434.
- Aflatoxin B1 => Aflatoxin B1-endo-8,9-epoxide. Aflatoxin B1 + Oxygen + NADPH + H+ <=> Aflatoxin B1-endo-8,9-epoxide + H2O + NADP+ (R09407, EC 1.14.14.1). Catalysed by cytochrome P450 family 1 subfamily A2: 119237889.
- Aflatoxin B1 => Aflatoxin B1-exo-8,9-epoxide. Aflatoxin B1 + Oxygen + NADPH + H+ <=> Aflatoxin B1-exo-8,9-epoxide + H2O + NADP+ (R09408, EC 1.14.14.1). Catalysed by cytochrome P450 family 1 subfamily A2: 119237889; cytochrome P450 family 2 subfamily A13: 119250434.
- Aflatoxin B1-exo-8,9-epoxide => Aflatoxin B1exo-8,9-epoxide-GSH. Aflatoxin B1-exo-8,9-epoxide + Glutathione <=> Aflatoxin B1exo-8,9-epoxide-GSH (R09409, EC 2.5.1.18). Catalysed by glutathione S-transferase: GSTO2, GSTO1, 119233723, 119233939, 119234106, 119234107, MGST2, GSTM3, 119236897, 119237284, 119237285, 119237286, 119237287, MGST3, MGST1, 119252561, 119252563, 119252564, 129146286; prostaglandin-H2 D-isomerase / glutathione transferase: HPGDS; glutathione S-transferase kappa 1: GSTK1; glutathione S-transferase P: 119249897, 119249900.
- Aflatoxin B1-exo-8,9-epoxide => Aflatoxin B1 diol. Aflatoxin B1-exo-8,9-epoxide + H2O <=> Aflatoxin B1 diol (R09410, EC 3.3.2.9). Catalysed by microsomal epoxide hydrolase: EPHX1.
- Aflatoxin B1 dialdehyde <=> 1,2,3,4-Tetrahydro-alpha,7-dihydroxy-beta-(hydroxymethyl)-9-methoxy-3,4-dioxocyclopenta[c][1]benzopyran-6-propanal (R09412). Catalysed by aflatoxin B1 aldehyde reductase: AKR7A2 (119236285).
- 1,2,3,4-Tetrahydro-alpha,7-dihydroxy-beta-(hydroxymethyl)-9-methoxy-3,4-dioxocyclopenta[c][1]benzopyran-6-propanal <=> 6-[2,3-Dihydroxy-1-(hydroxymethyl)propyl]-1,2-dihydro-7-hydroxy-9-methoxy-cyclopenta[c][1]benzopyran-3,4-dione (R09414). Catalysed by aflatoxin B1 aldehyde reductase: AKR7A2.
- Aflatoxin B1 dialdehyde <=> alpha-(1,2-Dihydroxyethyl)-1,2,3,4-tetrahydro-7-hydroxy-9-methoxy-3,4-dioxocyclopenta[c][1]benzopyran-6-acetaldehyde (R09413). Catalysed by aflatoxin B1 aldehyde reductase: AKR7A2.
- alpha-(1,2-Dihydroxyethyl)-1,2,3,4-tetrahydro-7-hydroxy-9-methoxy-3,4-dioxocyclopenta[c][1]benzopyran-6-acetaldehyde <=> 6-[2,3-Dihydroxy-1-(hydroxymethyl)propyl]-1,2-dihydro-7-hydroxy-9-methoxy-cyclopenta[c][1]benzopyran-3,4-dione (R09415). Catalysed by aflatoxin B1 aldehyde reductase: AKR7A2.
- 7,12-Dimethylbenz[a]anthracene => 1a,11b-Dihydro-4,9-dimethylbenz[a]anthra[3,4-b]oxirene. 7,12-Dimethylbenz[a]anthracene + Oxygen + NADPH + H+ <=> 1a,11b-Dihydro-4,9-dimethylbenz[a]anthra[3,4-b]oxirene + H2O + NADP+ (R09416, EC 1.14.14.1). Catalysed by cytochrome P450 family 1 subfamily B1: 119259388.
- 1a,11b-Dihydro-4,9-dimethylbenz[a]anthra[3,4-b]oxirene => trans-3,4-Dihydro-3,4-dihydroxy-7,12-dimethylbenz[a]anthracene. 1a,11b-Dihydro-4,9-dimethylbenz[a]anthra[3,4-b]oxirene + H2O <=> trans-3,4-Dihydro-3,4-dihydroxy-7,12-dimethylbenz[a]anthracene (R09417, EC 3.3.2.9). Catalysed by microsomal epoxide hydrolase: EPHX1.
- trans-3,4-Dihydro-3,4-dihydroxy-7,12-dimethylbenz[a]anthracene => (1aalpha,2beta,3alpha,11calpha)-1a,2,3,11c-Tetrahydro-6,11-dimethylbenzo[6,7]phenanthro[3,4-b]oxirene-2,3-diol. trans-3,4-Dihydro-3,4-dihydroxy-7,12-dimethylbenz[a]anthracene + Oxygen + NADPH + H+ <=> (1aalpha,2beta,3alpha,11calpha)-1a,2,3,11c-Tetrahydro-6,11-dimethylbenzo[6,7]phenanthro[3,4-b]oxirene-2,3-diol + H2O + NADP+ (R09418, EC 1.14.14.1). Catalysed by cytochrome P450 family 1 subfamily A1: 119237890; cytochrome P450 family 1 subfamily B1: 119259388.
- 4-(N-Nitrosomethylamino)-1-(3-pyridyl)-1-butanone => 4-(Methylnitrosamino)-1-(3-pyridyl)-1-butanol. 4-(N-Nitrosomethylamino)-1-(3-pyridyl)-1-butanone + NADPH + H+ <=> 4-(Methylnitrosamino)-1-(3-pyridyl)-1-butanol + NADP+ (R09420, EC 1.1.1.146, 1.1.1.184). Catalysed by carbonyl reductase 1: 119239950, 119257208; carbonyl reductase 2: 119231670, 119231671; carbonyl reductase 3: 119257207; corticosteroid 11-beta-dehydrogenase isozyme 1: HSD11B1 (119233923), HSD11B1L (119240609).
- 4-(Methylnitrosamino)-1-(3-pyridyl)-1-butanol => 1-(Methylnitrosoamino)-4-(3-pyridinyl)-1,4-butanediol. 4-(Methylnitrosamino)-1-(3-pyridyl)-1-butanol + Oxygen + NADPH + H+ <=> 1-(Methylnitrosoamino)-4-(3-pyridinyl)-1,4-butanediol + H2O + NADP+ (R09424, EC 1.14.14.1). Catalysed by cytochrome P450 family 2 subfamily A13: 119250434.
- 4-(Methylnitrosamino)-1-(3-pyridyl)-1-butanol => alpha-[3-[(Hydroxymethyl)nitrosoamino]propyl]-3-pyridinemethanol. 4-(Methylnitrosamino)-1-(3-pyridyl)-1-butanol + Oxygen + NADPH + H+ <=> alpha-[3-[(Hydroxymethyl)nitrosoamino]propyl]-3-pyridinemethanol + H2O + NADP+ (R09425, EC 1.14.14.1). Catalysed by cytochrome P450 family 2 subfamily A13: 119250434.
- Links 4-(Methylnitrosamino)-1-(3-pyridyl)-1-butanol and 4-(Methylnitrosamino)-1-(3-pyridyl)-1-butanol glucuronide. 4-(Methylnitrosamino)-1-(3-pyridyl)-1-butanol + UDP-glucuronate <=> 4-(Methylnitrosamino)-1-(3-pyridyl)-1-butanol glucuronide + UDP (R09426, EC 2.4.1.17). Catalysed by glucuronosyltransferase: 119255216, 119255217, 119255222, 119256323, 119260282, 119260482, 119260523, 119260660, 119260662, 119260663, 119260664, 119260854.
- Links 4-(Methylnitrosamino)-1-(3-pyridyl)-1-butanol and NNAL-N-glucuronide. 4-(Methylnitrosamino)-1-(3-pyridyl)-1-butanol + UDP-glucuronate <=> NNAL-N-glucuronide + UDP (R09427, EC 2.4.1.17). Catalysed by glucuronosyltransferase: 119255216, 119255217, 119255222, 119256323, 119260282, 119260482, 119260523, 119260660, 119260662, 119260663, 119260664, 119260854.
- 4-(N-Nitrosomethylamino)-1-(3-pyridyl)-1-butanone => 4-[(Hydroxymethyl)nitrosoamino]-1-(3-pyridinyl)-1-butanone. 4-(N-Nitrosomethylamino)-1-(3-pyridyl)-1-butanone + Oxygen + NADPH + H+ <=> 4-[(Hydroxymethyl)nitrosoamino]-1-(3-pyridinyl)-1-butanone + H2O + NADP+ (R09421, EC 1.14.14.1, 1.14.14.-). Catalysed by cytochrome P450 family 2 subfamily E1: 119234161; cytochrome P450 family 2 subfamily A13: 119250434.
- 4-(N-Nitrosomethylamino)-1-(3-pyridyl)-1-butanone => 4-Hydroxy-4-(methylnitrosoamino)-1-(3-pyridinyl)-1-butanone. 4-(N-Nitrosomethylamino)-1-(3-pyridyl)-1-butanone + Oxygen + NADPH + H+ <=> 4-Hydroxy-4-(methylnitrosoamino)-1-(3-pyridinyl)-1-butanone + H2O + NADP+ (R09423, EC 1.14.14.1). Catalysed by cytochrome P450 family 1 subfamily A1: 119237890; cytochrome P450 family 2 subfamily A13: 119250434.
- 7,12-Dimethylbenz[a]anthracene => 7,12-Dimethylbenz[a]anthracene 5,6-oxide. 7,12-Dimethylbenz[a]anthracene + Oxygen + NADPH + H+ <=> 7,12-Dimethylbenz[a]anthracene 5,6-oxide + H2O + NADP+ (R09442, EC 1.14.14.1). Catalysed by cytochrome P450 family 1 subfamily A1: 119237890; cytochrome P450 family 1 subfamily B1: 119259388.
- 7,12-Dimethylbenz[a]anthracene 5,6-oxide => trans-5,6-Dihydro-5,6-dihydroxy-7,12-dimethylbenz[a]anthracene. 7,12-Dimethylbenz[a]anthracene 5,6-oxide + H2O <=> trans-5,6-Dihydro-5,6-dihydroxy-7,12-dimethylbenz[a]anthracene (R09443, EC 3.3.2.9). Catalysed by microsomal epoxide hydrolase: EPHX1.
